Pathway: Terpenoid backbone biosynthesis - Streptomyces secundicynarae
KEGG pathway ssec00900
Organism: Streptomyces secundicynarae (Prokaryotes > Bacteria > Actinomycetota > Streptomyces)
Projected from a reference pathway through KEGG orthologs, so not all of it need apply to this organism.
Only part of this genome's gene assignments is listed here.
Class: Metabolism > Metabolism of terpenoids and polyketides

Terpenoids, also known as isoprenoids, are a large class of natural products consisting of isoprene (C5) units. There are two biosynthetic pathways, the mevalonate pathway and the non-mevalonate pathway or the MEP/DOXP pathway, for the terpenoid building blocks: isopentenyl diphosphate (IPP) and dimethylallyl diphosphate (DMAPP). The action of prenyltransferases then generates higher-order building blocks: geranyl diphosphate (GPP), farsenyl diphosphate (FPP), and geranylgeranyl diphosphate (GGPP), which are the precursors of monoterpenoids (C10), sesquiterpenoids (C15), and diterpenoids (C20), respectively. Condensation of these building blocks gives rise to the precursors of sterols (C30) and carotenoids (C40). The MEP/DOXP pathway is absent in higher animals and fungi, but in green plants the MEP/DOXP and mevalonate pathways co-exist in separate cellular compartments. The MEP/DOXP pathway, operating in the plastids, is responsible for the formation of essential oil monoterpenes and linalyl acetate, some sesquiterpenes, diterpenes, and carotenoids and phytol. The mevalonate pathway, operating in the cytosol, gives rise to triterpenes, sterols, and most sesquiterpenes.

C5 isoprenoid biosynthesis, non-mevalonate pathway (module M00096, complete in this genome):
1. D-Glyceraldehyde 3-phosphate + Pyruvate <=> 1-Deoxy-D-xylulose 5-phosphate. Reaction R05636.
2. 1-Deoxy-D-xylulose 5-phosphate => 2-C-Methyl-D-erythritol 4-phosphate. 2-C-Methyl-D-erythritol 4-phosphate + NADP+ <=> 1-Deoxy-D-xylulose 5-phosphate + NADPH + H+ (R05688, EC 1.1.1.267). Catalysed by 1-deoxy-D-xylulose-5-phosphate reductoisomerase: dxr (ABZO29_13930).
3. 2-C-Methyl-D-erythritol 4-phosphate => 4-(Cytidine 5'-diphospho)-2-C-methyl-D-erythritol. Reaction R05633.
4. 4-(Cytidine 5'-diphospho)-2-C-methyl-D-erythritol => 2-Phospho-4-(cytidine 5'-diphospho)-2-C-methyl-D-erythritol. Reaction R05634.
5. 2-Phospho-4-(cytidine 5'-diphospho)-2-C-methyl-D-erythritol => 2-C-Methyl-D-erythritol 2,4-cyclodiphosphate. Reaction R05637.
6. 2-C-Methyl-D-erythritol 2,4-cyclodiphosphate => 1-Hydroxy-2-methyl-2-butenyl 4-diphosphate. 2-C-Methyl-D-erythritol 2,4-cyclodiphosphate + 2 Reduced ferredoxin <=> 1-Hydroxy-2-methyl-2-butenyl 4-diphosphate + H2O + 2 Oxidized ferredoxin (R08689, EC 1.17.7.1). Catalysed by (E)-4-hydroxy-3-methylbut-2-enyl-diphosphate synthase: ispG (ABZO29_08345), ispG (ABZO29_13920). Alternatively: 1-Hydroxy-2-methyl-2-butenyl 4-diphosphate + H2O + Oxidized flavodoxin <=> 2-C-Methyl-D-erythritol 2,4-cyclodiphosphate + Reduced flavodoxin (R10859, EC 1.17.7.3). Catalysed by (E)-4-hydroxy-3-methylbut-2-enyl-diphosphate synthase: ispG.
7. 1-Hydroxy-2-methyl-2-butenyl 4-diphosphate => Isopentenyl diphosphate. Reaction R05884.
8. Isopentenyl diphosphate <=> Dimethylallyl diphosphate (R01123, EC 5.3.3.2). Catalysed by isopentenyl-diphosphate Delta-isomerase: idi (ABZO29_08435).

C10-C20 isoprenoid biosynthesis, bacteria (module M00364, complete in this genome):
1. Dimethylallyl diphosphate + Isopentenyl diphosphate => Geranyl diphosphate. Dimethylallyl diphosphate + Isopentenyl diphosphate <=> Diphosphate + Geranyl diphosphate (R01658, EC 2.5.1.1). Catalysed by geranylgeranyl diphosphate synthase, type I: ABZO29_08365.
2. Geranyl diphosphate + Isopentenyl diphosphate => trans,trans-Farnesyl diphosphate. Geranyl diphosphate + Isopentenyl diphosphate <=> Diphosphate + trans,trans-Farnesyl diphosphate (R02003, EC 2.5.1.10). Catalysed by geranylgeranyl diphosphate synthase, type I: ABZO29_08365.
3. trans,trans-Farnesyl diphosphate + Isopentenyl diphosphate => Geranylgeranyl diphosphate. trans,trans-Farnesyl diphosphate + Isopentenyl diphosphate <=> Diphosphate + Geranylgeranyl diphosphate (R02061, EC 2.5.1.29). Catalysed by geranylgeranyl diphosphate synthase, type I: ABZO29_08365.

Modules complete in this genome:
C10-C20 isoprenoid biosynthesis, bacteria (M00364)
C10-C20 isoprenoid biosynthesis, archaea (M00365)
C5 isoprenoid biosynthesis, non-mevalonate pathway (M00096)
